Phospholipid metabolism in Filimonas effusa

Class: Lipid metabolism. Proteins placed by automatic annotation (unreviewed entries).

Member: acyl phosphate:glycerol-3-phosphate acyltransferase (EC 2.3.1.275). Genes: plsY (ESB13_06730, A0A4Q1DAR4)
  an acyl phosphate + sn-glycerol 3-phosphate = a 1-acyl-sn-glycero-3-phosphate + phosphate [RHEA:34075]
Member: phosphate acyltransferase (EC 2.3.1.274). Genes: plsX (ESB13_07000, A0A4Q1DAV6)
  a fatty acyl-[ACP] + phosphate = an acyl phosphate + holo-[ACP] [RHEA:42292]
